UMP biosynthesis via salvage pathway in Leeia aquatica

Class: Pyrimidine metabolism. Proteins placed by automatic annotation (unreviewed entries).

Sub-pathway: UMP from uracil
Step 1 of 1: uracil phosphoribosyltransferase (EC 2.4.2.9). Genes: upp (HF682_17060, A0A847S549)
  UMP + diphosphate = 5-phospho-alpha-D-ribose 1-diphosphate + uracil [RHEA:13017]
